Protein homeostasis > autophagy > phagophore expansion > ATG8-binding cargo receptor activities > cargo receptor protein (NBR1)
Carpinus fangiana, MapMan bin assignment (PLAZA 5.0)

Identifier: 19.3.3.1.2
Parent bin: Protein homeostasis > autophagy > phagophore expansion > ATG8-binding cargo receptor activities

Genes assigned to this bin (2):
- Cfa025644
- Cfa019214
